# selective IgA deficiency disease

Organism: Mus musculus
Source: Rat Genome Database disease ontology annotations
Evidence codes: ISO sequence orthology

A selective immunoglobulin deficiency disease that is the result of a deficiency of immunoglobulin A (IgA), an antibody that protects against infections of the mucous membranes lining the mouth, airways, and digestive tract.

Genes annotated directly (1):
- Tnfrsf13b (tumor necrosis factor receptor superfamily, member 13b): ISO from ClinVar PMID:17697196

Identifier: DOID:11701
Synonyms: Gamma-a-globulin, selective deficiency of; IGAD1; Iga, selective deficiency of; immunoglobulin A deficiency; Immunoglobulin A Deficiency 1; immunoglobulin A, selective deficiency of
Parent terms: is a immunoglobulin alpha deficiency; is a dysgammaglobulinemia
